Organism: Pisolithus microcarpus 441. Proteins placed by automatic annotation (unreviewed entries).

Sub-pathway: xanthine from guanine
Step 1 of 1: guanine deaminase (EC 3.5.4.3). Genes: PISMIDRAFT_133414 (A0A0D0AGD6)
  guanine + H2O + H(+) = xanthine + NH4(+) [RHEA:14665]

Pathway: guanine degradation (purine metabolism) in Pisolithus microcarpus 441.
